N(7)-methylguanine-tRNA biosynthesis in Desulfosporosinus acididurans

Class: tRNA modification. Proteins placed by automatic annotation (unreviewed entries).

Member: tRNA (guanine(46)-N(7))-methyltransferase (EC 2.1.1.33). Genes: trmB (DEAC_c06000, A0A0J1FWM5)
  guanosine(46) in tRNA + S-adenosyl-L-methionine = N(7)-methylguanosine(46) in tRNA + S-adenosyl-L-homocysteine [RHEA:42708]
